One subsystem of AGORA2 Fusobacterium nucleatum subsp polymorphum ATCC 10953, a genome-scale metabolic model of Fusobacterium nucleatum subsp polymorphum ATCC 10953, version 2.01: 4 reactions and 4 genes.

1. Retinol Dehydrogenase (All-Trans), EC 1.1.1.1, 1.1.1.105
   Nicotinamide adenine dinucleotide + All-trans-Retinol <=> proton + Nicotinamide adenine dinucleotide - reduced + All-trans-Retinal  (cytosol)
   Genes: FNP_RS11090
   Rhea 21287; KEGG R02124; MetaNetX MNXR103439

2. Retinol Isomerase (11-Cis), EC 5.2.1.7
   All-trans-Retinol <=> 11-cis-retinol  (cytosol)
   Genes: tpiA
   MetaNetX MNXR104002

3. Long-Chain-Alcohol O-Fatty-Acyltransferase, EC 2.3.1.75, 2.3.1.76, 2.3.1.135
   Palmitoyl-CoA (n-C16:0CoA) + 11-cis-retinol <=> 11-Cis-Retinyl-Palmitate + Coenzyme A  (cytosol)
   Genes: pta or FNP_RS06740
   KEGG R08381

4. Acyl-CoA:retinol O-acyltransferase
   Acyl coenzyme A + All-trans-Retinol <=> Retinyl Ester + Coenzyme A + proton  (cytosol)
   Genes: pta or FNP_RS06740

Genes: pta, FNP_RS06740, FNP_RS11090, tpiA

Subsystem: Vitamin A metabolism